A KEGG organism pathway
Organism: Mesorhizobium japonicum MAFF 303099 (Prokaryotes > Bacteria > Alphaproteobacteria > Mesorhizobium)
Genes are placed on KEGG's reference pathway by orthology. The organism may not use every step.

[Reaction sequence 1 (genes listed for only part of it)]
1. Hydroxyproline <=> cis-4-Hydroxy-D-proline (R03296, EC 5.1.1.8). Catalysed by 4-hydroxyproline epimerase: mll3979.
2. cis-4-Hydroxy-D-proline => 1-Pyrroline-4-hydroxy-2-carboxylate. Reaction R11428. No gene is listed for this step.
3. 1-Pyrroline-4-hydroxy-2-carboxylate => 2,5-Dioxopentanoate. 1-Pyrroline-4-hydroxy-2-carboxylate + H2O <=> 2,5-Dioxopentanoate + Ammonia (R02280, EC 3.5.4.22). Catalysed by 1-pyrroline-4-hydroxy-2-carboxylate deaminase: mll3981, mll6811, mlr6292.
4. 2,5-Dioxopentanoate => 2-Oxoglutarate. Reaction R00264. No gene is listed for this step.

[Further reactions]
- D-Arginine => 5-Guanidino-2-oxopentanoate. D-Arginine + Acceptor + H2O <=> 5-Guanidino-2-oxopentanoate + Ammonia + Reduced acceptor (R11018, EC 1.4.99.6). Catalysed by D-arginine dehydrogenase: mll6667, mlr1836.
- D-Ornithine <=> 5-Amino-2-oxopentanoic acid. D-Ornithine + 2-Oxo acid <=> 5-Amino-2-oxopentanoic acid + D-Amino acid (R02459, EC 2.6.1.21). Catalysed by D-alanine transaminase: mlr0401.
- D-Arginine <=> 5-Guanidino-2-oxopentanoate. D-Arginine + 2-Oxo acid <=> 5-Guanidino-2-oxopentanoate + D-Amino acid (R02924, EC 2.6.1.21). Catalysed by D-alanine transaminase: mlr0401.
- L-Arginine <=> D-Arginine (R00567, EC 5.1.1.10). Catalysed by amino-acid racemase: mll4070.
- L-Alanine <=> D-Alanine (R00401, EC 5.1.1.1). Catalysed by alanine racemase: mll3997, mll6211, mlr9371.
- D-Alanine <=> Pyruvate. D-Alanine + 2-Oxoglutarate <=> Pyruvate + D-Glutamate (R01148, EC 2.6.1.21). Catalysed by D-alanine transaminase: mlr0401.
- D-Alanine => D-Alanyl-D-alanine. ATP + 2 D-Alanine <=> ADP + Orthophosphate + D-Alanyl-D-alanine (R01150, EC 6.3.2.4). Catalysed by D-alanine-D-alanine ligase: mll1551, mll1812.
- D-Alanine <=> Pyruvate. D-Amino acid + Pyruvate <=> 2-Oxo acid + D-Alanine (R01344, EC 2.6.1.21). Catalysed by D-alanine transaminase: mlr0401.
- L-Glutamine <=> D-Glutamine (R00579, EC 5.1.1.10). Catalysed by amino-acid racemase: mll4070.
- D-Glutamine => D-Glutamate. D-Glutamine + H2O <=> D-Glutamate + Ammonia (R01579, EC 3.5.1.2). Catalysed by glutaminase: mlr0211; phosphoribosylformylglycinamidine synthase subunit PurQ / glutaminase: mll0065.
- D-Glutamate => UDP-N-acetylmuramoyl-L-alanyl-D-glutamate. ATP + UDP-N-acetylmuramoyl-L-alanine + D-Glutamate <=> ADP + Orthophosphate + UDP-N-acetylmuramoyl-L-alanyl-D-glutamate (R02783, EC 6.3.2.9). Catalysed by UDP-N-acetylmuramoylalanine--D-glutamate ligase: mll1557.
- N-Acetyl-D-glutamate <=> N-Acetyl-L-glutamate (R13097, EC 5.1.1.25). Catalysed by L-Ala-D/L-Glu epimerase / N-acetyl-D-glutamate racemase: mlr0803.
- L-Glutamate <=> D-Glutamate (R00260, EC 5.1.1.3). Catalysed by glutamate racemase: mlr0039.
- L-Serine <=> D-Serine (R00589, EC 5.1.1.10). Catalysed by amino-acid racemase: mll4070.
- L-Ornithine <=> D-Ornithine (R00672, EC 5.1.1.10, 5.1.1.12). Catalysed by ornithine racemase: mlr5700; amino-acid racemase: mll4070.
- D-Phenylalanine => Phenylpyruvate. D-Phenylalanine + H2O + Quinone <=> Phenylpyruvate + Ammonia + Hydroquinone (R01374, EC 1.4.5.1). Catalysed by D-amino-acid dehydrogenase: mll3992, mlr5698, mlr9201.
- D-Phenylalanine <=> Phenylpyruvate. D-Phenylalanine + 2-Oxoglutarate <=> Phenylpyruvate + D-Glutamate (R01582, EC 2.6.1.21). Catalysed by D-alanine transaminase: mlr0401.
- L-Cysteine <=> D-Cysteine (R00903, EC 5.1.1.10). Catalysed by amino-acid racemase: mll4070.
- LL-2,6-Diaminoheptanedioate <=> meso-2,6-Diaminoheptanedioate (R02735, EC 5.1.1.7). Catalysed by diaminopimelate epimerase: mlr4318.
- meso-2,6-Diaminoheptanedioate => L-Lysine. meso-2,6-Diaminoheptanedioate <=> L-Lysine + CO2 (R00451, EC 4.1.1.20). Catalysed by diaminopimelate decarboxylase: mlr3508.
- L-Lysine <=> D-Lysine (R00460, EC 5.1.1.10). Catalysed by amino-acid racemase: mll4070.
- D-Lysine => 6-Amino-2-oxohexanoate. D-Lysine + 2-Oxo acid <=> 6-Amino-2-oxohexanoate + D-Amino acid (R02851, EC 2.6.1.21). Catalysed by D-alanine transaminase: mlr0401.

The pathway described above: D-Amino acid metabolism - Mesorhizobium japonicum MAFF 303099
KEGG pathway mlo00470
Class: Metabolism > Metabolism of other amino acids
